A KEGG organism pathway
Organism: Halorussus salilacus (Prokaryotes > Archaea > Methanobacteriota > Halorussus)
Derived from the reference map by orthology, which does not show that the pathway is active here.

Reaction sequence 1 (genes listed for only part of it):
(1) Palmitoyl-CoA => trans-Hexadec-2-enoyl-CoA. Palmitoyl-CoA + FAD <=> trans-Hexadec-2-enoyl-CoA + FADH2 (R01279, EC 1.3.8.7). Catalysed by acyl-CoA dehydrogenase: NGM10_17935.
(2) trans-Hexadec-2-enoyl-CoA <=> (S)-3-Hydroxyhexadecanoyl-CoA. Reaction R04738. No gene is listed for this step.
(3) (S)-3-Hydroxyhexadecanoyl-CoA <=> 3-Oxopalmitoyl-CoA. Reaction R04737. No gene is listed for this step.
(4) 3-Oxopalmitoyl-CoA <=> Tetradecanoyl-CoA + Acetyl-CoA. Tetradecanoyl-CoA + Acetyl-CoA <=> CoA + 3-Oxopalmitoyl-CoA (R03991, EC 2.3.1.16). Catalysed by acetyl-CoA acyltransferase: NGM10_10450.
(5) Tetradecanoyl-CoA => trans-Tetradec-2-enoyl-CoA. Tetradecanoyl-CoA + FAD <=> trans-Tetradec-2-enoyl-CoA + FADH2 (R03990, EC 1.3.8.7). Catalysed by acyl-CoA dehydrogenase: NGM10_17935.
(6) trans-Tetradec-2-enoyl-CoA <=> (S)-3-Hydroxytetradecanoyl-CoA. Reaction R04740. No gene is listed for this step.
(7) (S)-3-Hydroxytetradecanoyl-CoA <=> 3-Oxotetradecanoyl-CoA. Reaction R04739. No gene is listed for this step.
(8) 3-Oxotetradecanoyl-CoA <=> Lauroyl-CoA + Acetyl-CoA. Lauroyl-CoA + Acetyl-CoA <=> CoA + 3-Oxotetradecanoyl-CoA (R03858, EC 2.3.1.16). Catalysed by acetyl-CoA acyltransferase: NGM10_10450.
(9) Lauroyl-CoA => 2-trans-Dodecenoyl-CoA. Lauroyl-CoA + FAD <=> 2-trans-Dodecenoyl-CoA + FADH2 (R03857, EC 1.3.8.7). Catalysed by acyl-CoA dehydrogenase: NGM10_17935.
(10) 2-trans-Dodecenoyl-CoA <=> (S)-3-Hydroxydodecanoyl-CoA. Reaction R04170. No gene is listed for this step.
(11) (S)-3-Hydroxydodecanoyl-CoA <=> 3-Oxododecanoyl-CoA. Reaction R04741. No gene is listed for this step.
(12) 3-Oxododecanoyl-CoA <=> Decanoyl-CoA + Acetyl-CoA. Decanoyl-CoA + Acetyl-CoA <=> CoA + 3-Oxododecanoyl-CoA (R04742, EC 2.3.1.16). Catalysed by acetyl-CoA acyltransferase: NGM10_10450.
(13) Decanoyl-CoA => trans-Dec-2-enoyl-CoA. Decanoyl-CoA + FAD <=> trans-Dec-2-enoyl-CoA + FADH2 (R04754, EC 1.3.8.7). Catalysed by acyl-CoA dehydrogenase: NGM10_17935.
(14) trans-Dec-2-enoyl-CoA <=> (S)-Hydroxydecanoyl-CoA. Reaction R04744. No gene is listed for this step.
(15) (S)-Hydroxydecanoyl-CoA <=> 3-Oxodecanoyl-CoA. Reaction R04743. No gene is listed for this step.
(16) 3-Oxodecanoyl-CoA <=> Octanoyl-CoA + Acetyl-CoA. Octanoyl-CoA + Acetyl-CoA <=> CoA + 3-Oxodecanoyl-CoA (R03778, EC 2.3.1.16). Catalysed by acetyl-CoA acyltransferase: NGM10_10450.
(17) Octanoyl-CoA => trans-Oct-2-enoyl-CoA. Octanoyl-CoA + FAD <=> trans-Oct-2-enoyl-CoA + FADH2 (R03777, EC 1.3.8.7). Catalysed by acyl-CoA dehydrogenase: NGM10_17935.
(18) trans-Oct-2-enoyl-CoA <=> (S)-3-Hydroxyoctanoyl-CoA. Reaction R04746. No gene is listed for this step.
(19) (S)-3-Hydroxyoctanoyl-CoA <=> 3-Oxooctanoyl-CoA. Reaction R04745. No gene is listed for this step.
(20) 3-Oxooctanoyl-CoA <=> Hexanoyl-CoA + Acetyl-CoA. Hexanoyl-CoA + Acetyl-CoA <=> CoA + 3-Oxooctanoyl-CoA (R04747, EC 2.3.1.16). Catalysed by acetyl-CoA acyltransferase: NGM10_10450.
(21) Hexanoyl-CoA => trans-Hex-2-enoyl-CoA. Hexanoyl-CoA + FAD <=> trans-Hex-2-enoyl-CoA + FADH2 (R04751, EC 1.3.8.7). Catalysed by acyl-CoA dehydrogenase: NGM10_17935.
(22) trans-Hex-2-enoyl-CoA <=> (S)-Hydroxyhexanoyl-CoA. Reaction R04749. No gene is listed for this step.
(23) (S)-Hydroxyhexanoyl-CoA <=> 3-Oxohexanoyl-CoA. Reaction R04748. No gene is listed for this step.
(24) 3-Oxohexanoyl-CoA <=> Butanoyl-CoA + Acetyl-CoA. Acetyl-CoA + Butanoyl-CoA <=> CoA + 3-Oxohexanoyl-CoA (R01177, EC 2.3.1.16, 2.3.1.9). Catalysed by acetyl-CoA C-acetyltransferase: NGM10_00265, NGM10_01410, NGM10_14950; acetyl-CoA acyltransferase: NGM10_10450.
(25) Butanoyl-CoA => Crotonoyl-CoA. Butanoyl-CoA + FAD <=> FADH2 + Crotonoyl-CoA (R01175, EC 1.3.8.7). Catalysed by acyl-CoA dehydrogenase: NGM10_17935.
(26) Crotonoyl-CoA <=> (S)-3-Hydroxybutanoyl-CoA. Reaction R03026. No gene is listed for this step.
(27) (S)-3-Hydroxybutanoyl-CoA <=> Acetoacetyl-CoA. Reaction R01975. No gene is listed for this step.
(28) Acetoacetyl-CoA <=> Acetyl-CoA. 2 Acetyl-CoA <=> CoA + Acetoacetyl-CoA (R00238, EC 2.3.1.16, 2.3.1.9). Catalysed by acetyl-CoA C-acetyltransferase: NGM10_00265, NGM10_01410, NGM10_14950; acetyl-CoA acyltransferase: NGM10_10450.

Further reactions:
- Hexadecanoic acid <=> Palmitoyl-CoA. ATP + Hexadecanoic acid + CoA <=> AMP + Palmitoyl-CoA + Diphosphate (R01280, EC 6.2.1.3). Catalysed by long-chain-fatty-acid---CoA ligase: NGM10_01075, NGM10_10410.
- Glutaryl-CoA => Crotonoyl-CoA. Glutaryl-CoA + FAD <=> FADH2 + Crotonoyl-CoA + CO2 (R02487, EC 1.3.8.6). Catalysed by glutaryl-CoA dehydrogenase: NGM10_07680.
- Primary alcohol <=> Aldehyde. Primary alcohol + NAD+ <=> Aldehyde + NADH + H+ (R00623, EC 1.1.1.1). Catalysed by alcohol dehydrogenase: NGM10_16435.
- Aldehyde <=> Fatty acid. Aldehyde + NAD+ + H2O <=> Fatty acid + NADH + H+ (R00631, EC 1.2.1.3). Catalysed by aldehyde dehydrogenase (NAD+): NGM10_00505, NGM10_07050, NGM10_13820.

The pathway described above: Fatty acid degradation - Halorussus salilacus
KEGG pathway hayc00071
Class: Metabolism > Lipid metabolism

Modules complete in this genome:
- beta-Oxidation, acyl-CoA synthesis (M00086)
